Pyridoxine 5'-phosphate biosynthesis in Neisseria canis

Class: Cofactor biosynthesis. Proteins placed by automatic annotation (unreviewed entries).

Sub-pathway: pyridoxine 5'-phosphate from D-erythrose 4-phosphate
Step 3 of 5: phosphoserine transaminase (EC 2.6.1.52). Genes: serC (NCTC10296_01340, A0A448D8H1)
  O-phospho-L-serine + 2-oxoglutarate = 3-phosphooxypyruvate + L-glutamate [RHEA:14329]
  4-(phosphooxy)-L-threonine + 2-oxoglutarate = (R)-3-hydroxy-2-oxo-4-phosphooxybutanoate + L-glutamate [RHEA:16573]
Step 4 of 5: 4-hydroxythreonine-4-phosphate dehydrogenase (EC 1.1.1.262). Genes: pdxA (NCTC10296_02299, A0A1X3CY38)
  4-(phosphooxy)-L-threonine + NAD(+) = 3-amino-2-oxopropyl phosphate + CO2 + NADH [RHEA:32275]
Step 5 of 5: pyridoxine 5'-phosphate synthase (EC 2.6.99.2). Genes: pdxJ (NCTC10296_01673, A0A1X3CSS2)
  3-amino-2-oxopropyl phosphate + 1-deoxy-D-xylulose 5-phosphate = pyridoxine 5'-phosphate + phosphate + 2 H2O + H(+) [RHEA:15265]
